# Cytoskeleton organisation > microtubular network > microtubule dynamics > cortical microtubule organisation > regulatory protein (CORD)

Organism: Allium sativum
Source: MapMan bin assignment (PLAZA 5.0)

Genes assigned to this bin (7):
Asa0G05801, Asa2G00572, Asa3G02294, Asa4G02822, Asa5G01485, Asa5G06124, Asa7G07132

Identifier: 20.1.5.4.2
Parent bin: Cytoskeleton organisation > microtubular network > microtubule dynamics > cortical microtubule organisation
